EMBL GEMs Nocardiopsis halotolerans DSM 44410: Glyoxylate and dicarboxylate metabolism
Organism: Nocardiopsis halotolerans DSM 44410
3 reactions and 8 genes.
The model file names no subsystems; reactions are grouped by the subsystem or pathway that their identifiers have in BiGG, VMH, KEGG or MetaCyc, so a group may be only a fragment of its pathway.

1. Glycolate oxidase (GLYCTO1), EC 1.1.3.15
   Glycolate + O2 => Glyoxylate + Hydrogen peroxide  (cytosol)
   Genes: WP_017569047.1 or WP_017570185.1 or (WP_017571718.1 and WP_017571719.1 and WP_051064645.1)

2. Glyoxylate oxidase (GLXO1)
   Glyoxylate + H2O + NAD+ => 2 H+ + NADH + Oxalate  (cytosol)
   Genes: WP_017570683.1 or WP_017572266.1

3. Glycine oxidase (GLYO1), EC 1.4.3.19, 1.4.3.3
   Glycine + H2O + O2 => Glyoxylate + Hydrogen peroxide + Ammonium  (cytosol)
   Genes: WP_017568955.1